LPS lipid A biosynthesis in Rhizobium altiplani

Class: Bacterial outer membrane biogenesis. Proteins placed by automatic annotation (unreviewed entries).

Member: UDP-N-acetylglucosamine diphosphorylase (EC 2.7.7.23); glucosamine-1-phosphate N-acetyltransferase (EC 2.3.1.157). Genes: glmU (AS026_07465, A0A120FKS1)
  N-acetyl-alpha-D-glucosamine 1-phosphate + UTP + H(+) = UDP-N-acetyl-alpha-D-glucosamine + diphosphate [RHEA:13509]
  alpha-D-glucosamine 1-phosphate + acetyl-CoA = N-acetyl-alpha-D-glucosamine 1-phosphate + CoA + H(+) [RHEA:13725]
Member: UDP-3-O-(3-hydroxymyristoyl)glucosamine N-acyltransferase (EC 2.3.1.191). Genes: lpxD (AS026_22710, A0A125Q4G7)
  a UDP-3-O-[(3R)-3-hydroxyacyl]-alpha-D-glucosamine + a (3R)-hydroxyacyl-[ACP] = a UDP-2-N,3-O-bis[(3R)-3-hydroxyacyl]-alpha-D-glucosamine + holo-[ACP] + H(+) [RHEA:53836]
